# Cell cycle organisation > mitosis and meiosis > metaphase to anaphase transition > Anaphase-Promoting Complex/Cyclosome (APC/C)-dependent ubiquitination > APC/C E3 ubiquitin protein ligase complex > arc lamp subcomplex > component APC7

Organism: Dioscorea dumetorum
Source: MapMan bin assignment (PLAZA 5.0)

Genes assigned to this bin (1):
- DDU479G0043

Identifier: 13.3.3.1.1.2.3
Parent bin: Cell cycle organisation > mitosis and meiosis > metaphase to anaphase transition > Anaphase-Promoting Complex/Cyclosome (APC/C)-dependent ubiquitination > APC/C E3 ubiquitin protein ligase complex > arc lamp subcomplex
